Protein homeostasis > ubiquitin-proteasome system > ubiquitin-fold protein conjugation > SUMO conjugation (sumoylation) > SUMO activating E1 heterodimer > small component SAE1
Physcomitrium patens, MapMan bin assignment (MapMan store resource 542)

Identifier: 19.2.2.2.2.1
Parent bin: Protein homeostasis > ubiquitin-proteasome system > ubiquitin-fold protein conjugation > SUMO conjugation (sumoylation) > SUMO activating E1 heterodimer

Genes assigned to this bin (1):
- pp3c21_6470v3.1
